Organism: Lichtheimia corymbifera JMRC:FSU:9682. Proteins placed by automatic annotation (unreviewed entries).

Sub-pathway: prephenate from chorismate
Step 1 of 1: chorismate mutase (EC 5.4.99.5). Genes: LCOR_00638.1 (A0A068RFU9), LCOR_00333.1 (A0A068RG14)
  chorismate = prephenate [RHEA:13897]
Step 1 of 1: chorismate mutase (EC 5.4.99.5); prephenate dehydratase (EC 4.2.1.51). Genes: LCOR_10522.1 (A0A068SD05)
  chorismate = prephenate [RHEA:13897]
  prephenate + H(+) = 3-phenylpyruvate + CO2 + H2O [RHEA:21648]

Pathway: prephenate biosynthesis (metabolic intermediate biosynthesis) in Lichtheimia corymbifera JMRC:FSU:9682.
